Pimeloyl-CoA biosynthesis in Dialister invisus DSM 15470

Class: Metabolic intermediate metabolism. Proteins placed by automatic annotation (unreviewed entries).

Sub-pathway: pimeloyl-CoA from pimelate
Step 1 of 1: 6-carboxyhexanoate--CoA ligase (EC 6.2.1.14). Genes: bioW (GCWU000321_01753, C9LQC1)
  heptanedioate + ATP + CoA = 6-carboxyhexanoyl-CoA + AMP + diphosphate [RHEA:14781]
